IMP biosynthesis via de novo pathway in Alcaligenes pakistanensis

Class: Purine metabolism. Proteins placed by automatic annotation (unreviewed entries).

Sub-pathway: IMP from 5-formamido-1-(5-phospho-D-ribosyl)imidazole-4-carboxamide
Step 1 of 1: IMP cyclohydrolase (EC 3.5.4.10); phosphoribosylaminoimidazolecarboxamide formyltransferase (EC 2.1.2.3). Genes: purH (GCM10010096_09800, A0A8H9IN72)
  IMP + H2O = 5-formamido-1-(5-phospho-D-ribosyl)imidazole-4-carboxamide [RHEA:18445]
  (6R)-10-formyltetrahydrofolate + 5-amino-1-(5-phospho-beta-D-ribosyl)imidazole-4-carboxamide = 5-formamido-1-(5-phospho-D-ribosyl)imidazole-4-carboxamide + (6S)-5,6,7,8-tetrahydrofolate [RHEA:22192]

Sub-pathway: N(1)-(5-phospho-D-ribosyl)glycinamide from 5-phospho-alpha-D-ribose 1-diphosphate
Step 1 of 2: amidophosphoribosyltransferase (EC 2.4.2.14). Genes: purF (GCM10010096_01710, A0A8H9IEN0)
  5-phospho-beta-D-ribosylamine + L-glutamate + diphosphate = 5-phospho-alpha-D-ribose 1-diphosphate + L-glutamine + H2O [RHEA:14905]
Step 2 of 2: phosphoribosylamine--glycine ligase (EC 6.3.4.13). Genes: purD (GCM10010096_06300, A0A8H9M6K2)
  5-phospho-beta-D-ribosylamine + glycine + ATP = N(1)-(5-phospho-beta-D-ribosyl)glycinamide + ADP + phosphate + H(+) [RHEA:17453]

Sub-pathway: N(2)-formyl-N(1)-(5-phospho-D-ribosyl)glycinamide from N(1)-(5-phospho-D-ribosyl)glycinamide (10-formyl THF route)
Step 1 of 1: phosphoribosylglycinamide formyltransferase 1 (EC 2.1.2.2). Genes: purN (GCM10010096_27790, A0A8H9IN67)
  N(1)-(5-phospho-beta-D-ribosyl)glycinamide + (6R)-10-formyltetrahydrofolate = N(2)-formyl-N(1)-(5-phospho-beta-D-ribosyl)glycinamide + (6S)-5,6,7,8-tetrahydrofolate + H(+) [RHEA:15053]

Sub-pathway: N(2)-formyl-N(1)-(5-phospho-D-ribosyl)glycinamide from N(1)-(5-phospho-D-ribosyl)glycinamide (formate route)
Step 1 of 1: phosphoribosylglycinamide formyltransferase 2 (EC 6.3.1.21). Genes: purT (GCM10010096_01170, A0A8H9IFK9)
  N(1)-(5-phospho-beta-D-ribosyl)glycinamide + formate + ATP = N(2)-formyl-N(1)-(5-phospho-beta-D-ribosyl)glycinamide + ADP + phosphate + H(+) [RHEA:24829]

Sub-pathway: 5-amino-1-(5-phospho-D-ribosyl)imidazole from N(2)-formyl-N(1)-(5-phospho-D-ribosyl)glycinamide
Step 1 of 2: phosphoribosylformylglycinamidine synthase (EC 6.3.5.3). Genes: purL (GCM10010096_27140, A0A8H9M171)
  N(2)-formyl-N(1)-(5-phospho-beta-D-ribosyl)glycinamide + L-glutamine + ATP + H2O = 2-formamido-N(1)-(5-O-phospho-beta-D-ribosyl)acetamidine + L-glutamate + ADP + phosphate + H(+) [RHEA:17129]
Step 2 of 2: phosphoribosylformylglycinamidine cyclo-ligase (EC 6.3.3.1). Genes: purM (GCM10010096_15340, A0A8H9IKR6)
  2-formamido-N(1)-(5-O-phospho-beta-D-ribosyl)acetamidine + ATP = 5-amino-1-(5-phospho-beta-D-ribosyl)imidazole + ADP + phosphate + H(+) [RHEA:23032]

Sub-pathway: 5-amino-1-(5-phospho-D-ribosyl)imidazole-4-carboxylate from 5-amino-1-(5-phospho-D-ribosyl)imidazole (N5-CAIR route)
Step 1 of 2: 5-(carboxyamino)imidazole ribonucleotide synthase (EC 6.3.4.18). Genes: purK (GCM10010096_14420, A0A8H9M866)
  5-amino-1-(5-phospho-beta-D-ribosyl)imidazole + hydrogencarbonate + ATP = 5-carboxyamino-1-(5-phospho-D-ribosyl)imidazole + ADP + phosphate + 2 H(+) [RHEA:19317]
Step 2 of 2: 5-(carboxyamino)imidazole ribonucleotide mutase (EC 5.4.99.18). Genes: purE (GCM10010096_14410, A0A8H9M510)
  5-carboxyamino-1-(5-phospho-D-ribosyl)imidazole + H(+) = 5-amino-1-(5-phospho-D-ribosyl)imidazole-4-carboxylate [RHEA:13193]

Sub-pathway: 5-amino-1-(5-phospho-D-ribosyl)imidazole-4-carboxamide from 5-amino-1-(5-phospho-D-ribosyl)imidazole-4-carboxylate
Step 1 of 2: phosphoribosylaminoimidazolesuccinocarboxamide synthase (EC 6.3.2.6). Genes: purC (GCM10010096_14400, A0A8H9M796)
  5-amino-1-(5-phospho-D-ribosyl)imidazole-4-carboxylate + L-aspartate + ATP = (2S)-2-[5-amino-1-(5-phospho-beta-D-ribosyl)imidazole-4-carboxamido]succinate + ADP + phosphate + 2 H(+) [RHEA:22628]
Step 2 of 2: adenylosuccinate lyase (EC 4.3.2.2). Genes: purB (GCM10010096_05960, A0A8H9ILF1)
  N(6)-(1,2-dicarboxyethyl)-AMP = fumarate + AMP [RHEA:16853]
  (2S)-2-[5-amino-1-(5-phospho-beta-D-ribosyl)imidazole-4-carboxamido]succinate = 5-amino-1-(5-phospho-beta-D-ribosyl)imidazole-4-carboxamide + fumarate [RHEA:23920]

Sub-pathway: formate from 10-formyl-5,6,7,8-tetrahydrofolate
Step 1 of 1: formyltetrahydrofolate deformylase (EC 3.5.1.10). Genes: purU (GCM10010096_14490, A0A8H9ILN4)
  (6R)-10-formyltetrahydrofolate + H2O = (6S)-5,6,7,8-tetrahydrofolate + formate + H(+) [RHEA:19833]
